Peptidoglycan recycling in Thauera propionica

Class: Cell wall biogenesis. Proteins placed by automatic annotation (unreviewed entries).

Member: UDP-N-acetylmuramate L-alanyl-gamma-D-glutamyl-meso-2,6-diaminoheptanedioate ligase (EC 6.3.2.45). Genes: mpl (CGK74_01525, A0A235F0W0)
  UDP-N-acetyl-alpha-D-muramate + L-alanyl-gamma-D-glutamyl-meso-2,6-diaminopimelate + ATP = UDP-N-acetyl-alpha-D-muramoyl-L-alanyl-gamma-D-glutamyl-meso-2,6-diaminopimelate + ADP + phosphate + H(+) [RHEA:29563]
Other members. Genes: nagZ (CGK74_08665, A0A235EZQ4)
